Organism: Mus musculus (translated from human by orthology)

Regulation collected from pathway and interaction resources:
- Irak1 (Interleukin-1 receptor-associated kinase 1) acts on [this gene product] [HPRD, InnateDB, PhosphoPoint; PMID 16203735]
- Prdm1 (PR domain zinc finger protein 1) represses transcription of [this gene product] [ExTRI, NTNU.Curated; PMID 19234190]
- Binding partners, no direction known: Map3k14 [HINT, InnateDB; PMID 17237370, 17947705]; Pycard [DeathDomain, HPRD, KEGG; PMID 12019269]

Target: Nlrp12
Identifier: E9Q5R7
Protein name: NACHT, LRR and PYD domains-containing protein 12